Pathway: Oxidative phosphorylation - Francisella salina
KEGG pathway frt00190
Organism: Francisella salina (Prokaryotes > Bacteria > other Gammaproteobacteria > Francisella)
Genes are placed on KEGG's reference pathway by orthology. The organism may not use every step.
Class: Metabolism > Energy metabolism

Reactions:
Succinate + Quinone => Fumarate + Hydroquinone. Quinone + Succinate <=> Hydroquinone + Fumarate (R02164, EC 1.3.5.1). Catalysed by succinate dehydrogenase flavoprotein subunit: F7308_0574; succinate dehydrogenase iron-sulfur subunit: F7308_0575; succinate dehydrogenase cytochrome b subunit: F7308_0571; succinate dehydrogenase membrane anchor subunit: F7308_0573.
Ubiquinone + NADH + H+ => Ubiquinol + NAD+. Ubiquinone + NADH + H+ + 4 H+ <=> Ubiquinol + NAD+ + 4 H+ (R11945, EC 7.1.1.2). Catalysed by NADH-quinone oxidoreductase subunit A: F7308_0530; NADH-quinone oxidoreductase subunit B: F7308_0531; NADH-quinone oxidoreductase subunit C: F7308_0532; NADH-quinone oxidoreductase subunit D: F7308_0533; NADH-quinone oxidoreductase subunit E: F7308_0534; NADH-quinone oxidoreductase subunit F: F7308_0535; NADH-quinone oxidoreductase subunit G: F7308_0536; NADH-quinone oxidoreductase subunit H: F7308_0537; NADH-quinone oxidoreductase subunit I: F7308_0538; NADH-quinone oxidoreductase subunit J: F7308_0539; NADH-quinone oxidoreductase subunit K: F7308_0540; NADH-quinone oxidoreductase subunit L: F7308_0541; NADH-quinone oxidoreductase subunit M: F7308_0542; NADH-quinone oxidoreductase subunit N: F7308_0543.

Other genes on the map:
F7308_0185: Cytochrome d ubiquinol oxidase subunit I [K00425; EC 7.1.1.7]
F7308_0603: putative Cytochrome bd2, subunit I [K00425; EC 7.1.1.7]
F7308_0184: Cytochrome d ubiquinol oxidase subunit II [K00426; EC 7.1.1.7]
F7308_0602: putative Cytochrome bd2, subunit II [K00426; EC 7.1.1.7]
F7308_0561: ATP synthase alpha chain [K02111; EC 7.1.2.2, 7.2.2.1]
F7308_0563: ATP synthase beta chain [K02112; EC 7.1.2.2, 7.2.2.1]
F7308_0562: ATP synthase gamma chain [K02115]
F7308_0560: ATP synthase delta chain [K02113]
F7308_0564: ATP synthase epsilon chain [K02114]
F7308_0557: ATP synthase A chain [K02108]
F7308_0559: ATP synthase B chain [K02109]
F7308_0558: ATP synthase C chain [K02110]
F7308_1417: Inorganic pyrophosphatase [K01507; EC 3.6.1.1]
F7308_0799: UDP-galactose-lipid carrier transferase [K22468; EC 2.7.4.34]

Modules complete in this genome:
NADH:quinone oxidoreductase, prokaryotes (M00144)
Succinate dehydrogenase, prokaryotes (M00149)
F-type ATPase, prokaryotes and chloroplasts (M00157)
